# NCBP3
Organism: Homo sapiens
Evidence: text mining, prediction, high-throughput screens or automatic expansion of pathway diagrams; not curated as such by hand
Identifier: Q53F19
Protein name: Nuclear cap-binding protein subunit 3

Text-mined or predicted regulation:
AR (Androgen receptor) regulates transcription of NCBP3 [HTRIdb, PAZAR, DoRothEA confidence D; PMID 20610535]
Transcription factors without a cited paper, each regulates transcription of NCBP3: CEBPA, E2F4, EGR1, ESR1, ETS1, FOXP1, HNF4A, STAT1, TFAP2C [PAZAR, DoRothEA confidence D]; HBP1, TGIF2 [ReMap, DoRothEA confidence D]; SP2 [ENCODE-proximal]